Arginine biosynthesis - Nitrobacter vulgaris MLSD-S22
KEGG pathway nvb00220
Organism: Nitrobacter vulgaris MLSD-S22
The steps and any description are KEGG's general ones. This genome's genes are matched to them by orthology.
Only part of this genome's gene assignments is listed here.
Class: Metabolism > Amino acid metabolism

## Reactions
N-Acetyl-L-glutamate => N-Acetyl-L-glutamate 5-phosphate. ATP + N-Acetyl-L-glutamate <=> ADP + N-Acetyl-L-glutamate 5-phosphate (R02649, EC 2.7.2.8). Catalysed by acetylglutamate kinase: argB (ACS5HD_02990).
N-Acetyl-L-glutamate 5-phosphate => N-Acetyl-L-glutamate 5-semialdehyde. N-Acetyl-L-glutamate 5-semialdehyde + Orthophosphate + NADP+ <=> N-Acetyl-L-glutamate 5-phosphate + NADPH + H+ (R03443, EC 1.2.1.38). Catalysed by N-acetyl-gamma-glutamyl-phosphate reductase: argC (ACS5HD_13675).
L-Glutamine => Carbamoyl phosphate. 2 ATP + L-Glutamine + HCO3- + H2O <=> 2 ADP + Orthophosphate + L-Glutamate + Carbamoyl phosphate (R00575, EC 6.3.5.5). Catalysed by carbamoyl-phosphate synthase small subunit: carA (ACS5HD_18500).
L-Glutamine => Ammonia. L-Glutamine + H2O <=> L-Glutamate + Ammonia (R00256, EC 6.3.5.5). Catalysed by carbamoyl-phosphate synthase small subunit: carA.
